Organism: Rhodospirillum rubrum ATCC 11170. Proteins placed by automatic annotation (unreviewed entries).

Sub-pathway: phenylpyruvate from prephenate
Step 1 of 1: prephenate dehydratase (EC 4.2.1.51). Genes: Rru_A3162 (Q2RPI8)
  prephenate + H(+) = 3-phenylpyruvate + CO2 + H2O [RHEA:21648]

Pathway: L-phenylalanine biosynthesis (amino-acid biosynthesis) in Rhodospirillum rubrum ATCC 11170.
